Pathway: Phagosome - Aedes albopictus (Asian tiger mosquito)
KEGG pathway aalb04145
Organism: Aedes albopictus (Asian tiger mosquito) (Eukaryotes > Animals > Insects > Diptera)
The steps and any description are KEGG's general ones. This genome's genes are matched to them by orthology.
Class: Cellular Processes > Transport and catabolism

Interactions and regulation (reference wiring, genes placed by orthology)
  Rab5 binds Pi3K59F.

Genes
  109397804: actin-5C [K05692]
  109401543: actin-1-like [K05692]
  109401546: actin-1 [K05692]
  109401547: actin, indirect flight muscle isoform X1 [K05692]
  109401551: actin, muscle-type A2-like [K05692]
  109404004: actin-87E [K05692]
  109405344: actin-5C [K05692]
  109408752: actin, muscle-type A2-like [K05692]
  109412623: actin-1-like [K05692]
  109412625: actin, indirect flight muscle-like isoform X1 [K05692]
  109412626: actin-1 [K05692]
  109426671: LOW QUALITY PROTEIN: actin, muscle [K05692]
  109432056: actin-87E [K05692]
  109432057: actin-87E-like [K05692]
  109432714: actin, muscle-type A2-like [K05692]
  115253654: actin-5C [K05692]
  115264648: actin, indirect flight muscle-like isoform X1 [K05692]
  115264649: actin-1-like [K05692]
  115264650: actin-1 [K05692]
  115264653: actin-1-like [K05692]
  115264654: actin, muscle-type A2-like [K05692]
  115264655: actin, muscle-type A2-like [K05692]
  115267287: actin, muscle [K05692]
  115269457: actin-1 [K05692]
  shi (109432839): LOW QUALITY PROTEIN: dynamin [K01528; EC 3.6.5.5]
  115261553: dynamin-like isoform X1 [K01528; EC 3.6.5.5]
  Syx18 (109417151): syntaxin-18 [K08492]
  Sec22 (109418625): vesicle-trafficking protein SEC22b-B-like [K08517]
  109397596: phosphatidylinositol 4,5-bisphosphate 3-kinase catalytic subunit beta isoform [K00922; EC 2.7.1.153]
  Pi3K21B (109409609): uncharacterized protein LOC109409609 isoform X1 [K02649]
  Rabex-5 (109398061): LOW QUALITY PROTEIN: rab5 GDP/GTP exchange factor [K20131]
  109426137: LOW QUALITY PROTEIN: rab5 GDP/GTP exchange factor-like [K20131]
  Rab5 (109429880): ras-related protein Rab-5B-like [K07888]
  Pi3K59F (109406736): LOW QUALITY PROTEIN: phosphatidylinositol 3-kinase catalytic subunit type 3 [K00914; EC 2.7.1.137]
  Hrs (109411282): hepatocyte growth factor-regulated tyrosine kinase substrate-like isoform X1 [K12182]
  109433100: hepatocyte growth factor-regulated tyrosine kinase substrate-like isoform X1 [K12182]
  115256675: hepatocyte growth factor-regulated tyrosine kinase substrate-like isoform X1 [K12182]
  109419385: V-type proton ATPase catalytic subunit A-like [K02145; EC 7.1.2.2]
  Vha55 (109430213): V-type proton ATPase subunit [K02147]
  109406052: V-type proton ATPase subunit C-like [K02148]
  Vha44 (109409682): V-type proton ATPase subunit
